ORGLA03G0387300 targets (part 3 of 5)
Oryza glaberrima, PlantRegMap

Method: promoter motif matches that lie in conserved elements or pass the FunTFBS conservation filter

Targets with a motif in a conserved element, continued:
EPlOGLG00000029923, EPlOGLG00000029973, EPlOGLG00000029978, EPlOGLG00000029987, EPlOGLG00000030042, EPlOGLG00000030051, EPlOGLG00000030054, EPlOGLG00000030099, EPlOGLG00000030232, EPlOGLG00000030291, EPlOGLG00000030419, EPlOGLG00000030439, EPlOGLG00000030440, EPlOGLG00000030443, EPlOGLG00000030452, EPlOGLG00000030456, EPlOGLG00000030524, EPlOGLG00000030584, EPlOGLG00000030620, EPlOGLG00000030651, EPlOGLG00000030677, EPlOGLG00000030770, EPlOGLG00000030793, EPlOGLG00000030811, EPlOGLG00000030818,
EPlOGLG00000030819, EPlOGLG00000030823, EPlOGLG00000030943, EPlOGLG00000031053, EPlOGLG00000031135, EPlOGLG00000031346, EPlOGLG00000031350, EPlOGLG00000031370, EPlOGLG00000031386, EPlOGLG00000031408, EPlOGLG00000031430, EPlOGLG00000031447, EPlOGLG00000031452, EPlOGLG00000031484, EPlOGLG00000031508, EPlOGLG00000031569, EPlOGLG00000031572, EPlOGLG00000031583, EPlOGLG00000031679, EPlOGLG00000031704, EPlOGLG00000031770, EPlOGLG00000031773, EPlOGLG00000031845, EPlOGLG00000031852, EPlOGLG00000031905,
EPlOGLG00000032032, EPlOGLG00000032060, EPlOGLG00000032161, EPlOGLG00000032173, EPlOGLG00000032185, EPlOGLG00000032262, EPlOGLG00000032284, EPlOGLG00000032350, EPlOGLG00000032798, EPlOGLG00000032814, EPlOGLG00000033010, EPlOGLG00000033064, EPlOGLG00000033134, EPlOGLG00000033137, EPlOGLG00000033156, EPlOGLG00000033187, EPlOGLG00000033256, EPlOGLG00000033393, EPlOGLG00000033449, EPlOGLG00000033566, EPlOGLG00000033765, EPlOGLG00000033951, EPlOGLG00000034169, EPlOGLG00000034756, EPlOGLG00000034839,
EPlOGLG00000034996, EPlOGLG00000035048, EPlOGLG00000035056, EPlOGLG00000035145, EPlOGLG00000035146, EPlOGLG00000035250, EPlOGLG00000035313, EPlOGLG00000035458, EPlOGLG00000035491, EPlOGLG00000035521, EPlOGLG00000035590, EPlOGLG00000035612, EPlOGLG00000035629, EPlOGLG00000035643, EPlOGLG00000035691, EPlOGLG00000035795, EPlOGLG00000035826, EPlOGLG00000035846, EPlOGLG00000035960, EPlOGLG00000035970, EPlOGLG00000036003, EPlOGLG00000036107, EPlOGLG00000036225, EPlOGLG00000036429, EPlOGLG00000036462,
EPlOGLG00000036468, EPlOGLG00000036537, EPlOGLG00000036645, EPlOGLG00000036708, EPlOGLG00000036793, EPlOGLG00000036915, EPlOGLG00000037088, EPlOGLG00000037113, EPlOGLG00000037163, EPlOGLG00000037177, EPlOGLG00000037179, EPlOGLG00000037203, EPlOGLG00000037363, EPlOGLG00000037501, EPlOGLG00000037539, EPlOGLG00000037541, EPlOGLG00000037588, EPlOGLG00000037632, EPlOGLG00000037693, EPlOGLG00000037790, EPlOGLG00000037841, EPlOGLG00000037853, EPlOGLG00000037886, EPlOGLG00000037911, EPlOGLG00000037935,
EPlOGLG00000037969, EPlOGLG00000038142, EPlOGLG00000038156, EPlOGLG00000038158, EPlOGLG00000038175, EPlOGLG00000038235, EPlOGLG00000038342, EPlOGLG00000038353, EPlOGLG00000038362, EPlOGLG00000038489, EPlOGLG00000038644, EPlOGLG00000038649, EPlOGLG00000038650, EPlOGLG00000038790, EPlOGLG00000038834, EPlOGLG00000038906, EPlOGLG00000038929, EPlOGLG00000039190, EPlOGLG00000039320, EPlOGLG00000039332, EPlOGLG00000039335, EPlOGLG00000039413, EPlOGLG00000039434, EPlOGLG00000039521, EPlOGLG00000039568,
EPlOGLG00000039752, EPlOGLG00000039958, EPlOGLG00000040031, EPlOGLG00000040063, EPlOGLG00000040077, EPlOGLG00000040152, EPlOGLG00000040153, EPlOGLG00000040179, EPlOGLG00000040244, EPlOGLG00000040383, EPlOGLG00000040463, EPlOGLG00000040481, EPlOGLG00000040661, EPlOGLG00000040685, EPlOGLG00000040719, EPlOGLG00000040867, EPlOGLG00000040941, EPlOGLG00000040943, EPlOGLG00000040975, EPlOGLG00000040976, EPlOGLG00000041002, EPlOGLG00000041007, EPlOGLG00000041013, EPlOGLG00000041028, EPlOGLG00000041030,
EPlOGLG00000041035, EPlOGLG00000041045, EPlOGLG00000041063, EPlOGLG00000041082, MCM7, MENG, MLO, Ogl11g0031P10_17, ORGLA01G0000200, ORGLA01G0000700, ORGLA01G0000900, ORGLA01G0002900, ORGLA01G0003300, ORGLA01G0003500, ORGLA01G0004700, ORGLA01G0004800, ORGLA01G0005700, ORGLA01G0007100, ORGLA01G0009000, ORGLA01G0009800, ORGLA01G0010700, ORGLA01G0011400, ORGLA01G0012100, ORGLA01G0012200, ORGLA01G0015300,
ORGLA01G0015900, ORGLA01G0016000, ORGLA01G0018400, ORGLA01G0018700, ORGLA01G0019100, ORGLA01G0019200, ORGLA01G0019800, ORGLA01G0022200, ORGLA01G0023000, ORGLA01G0023400, ORGLA01G0023800, ORGLA01G0024800, ORGLA01G0027500, ORGLA01G0027900, ORGLA01G0029100, ORGLA01G0029200, ORGLA01G0029500, ORGLA01G0030200, ORGLA01G0030300, ORGLA01G0031900, ORGLA01G0033000, ORGLA01G0033100, ORGLA01G0033600, ORGLA01G0034200, ORGLA01G0037300,
ORGLA01G0038600, ORGLA01G0038800, ORGLA01G0039200, ORGLA01G0039800, ORGLA01G0040200, ORGLA01G0040400, ORGLA01G0041000, ORGLA01G0041500, ORGLA01G0042100, ORGLA01G0042500, ORGLA01G0043100, ORGLA01G0043600, ORGLA01G0043900, ORGLA01G0044100, ORGLA01G0044600, ORGLA01G0045700, ORGLA01G0045800, ORGLA01G0046100, ORGLA01G0046200, ORGLA01G0046500, ORGLA01G0046800, ORGLA01G0047700, ORGLA01G0048400, ORGLA01G0048700, ORGLA01G0049000,
ORGLA01G0050200, ORGLA01G0051100, ORGLA01G0051700, ORGLA01G0051800, ORGLA01G0053100, ORGLA01G0053800, ORGLA01G0054300, ORGLA01G0054400, ORGLA01G0054500, ORGLA01G0055200, ORGLA01G0056400, ORGLA01G0057600, ORGLA01G0058000, ORGLA01G0058800, ORGLA01G0060400, ORGLA01G0060700, ORGLA01G0060800, ORGLA01G0060900, ORGLA01G0061300, ORGLA01G0061900, ORGLA01G0062400, ORGLA01G0062500, ORGLA01G0063400, ORGLA01G0065500, ORGLA01G0065600,
ORGLA01G0065800, ORGLA01G0066600, ORGLA01G0067300, ORGLA01G0067900, ORGLA01G0068000, ORGLA01G0068400, ORGLA01G0068800, ORGLA01G0068900, ORGLA01G0069500, ORGLA01G0069600, ORGLA01G0070500, ORGLA01G0071700, ORGLA01G0072300, ORGLA01G0072600, ORGLA01G0072800, ORGLA01G0073900, ORGLA01G0074000, ORGLA01G0074200, ORGLA01G0074500, ORGLA01G0074600, ORGLA01G0075200, ORGLA01G0076000, ORGLA01G0076900, ORGLA01G0077600, ORGLA01G0077900,
ORGLA01G0078700, ORGLA01G0079400, ORGLA01G0080800, ORGLA01G0081500, ORGLA01G0081700, ORGLA01G0083600, ORGLA01G0083800, ORGLA01G0084400, ORGLA01G0084700, ORGLA01G0085000, ORGLA01G0086000, ORGLA01G0086100, ORGLA01G0086300, ORGLA01G0087000, ORGLA01G0087400, ORGLA01G0088100, ORGLA01G0088300, ORGLA01G0088800, ORGLA01G0089600, ORGLA01G0090300, ORGLA01G0092100, ORGLA01G0093200, ORGLA01G0093700, ORGLA01G0094300, ORGLA01G0094400,
ORGLA01G0095900, ORGLA01G0096000, ORGLA01G0096300, ORGLA01G0096500, ORGLA01G0096800, ORGLA01G0096900, ORGLA01G0097100, ORGLA01G0097200, ORGLA01G0100300, ORGLA01G0100500, ORGLA01G0100600, ORGLA01G0101000, ORGLA01G0101500, ORGLA01G0102600, ORGLA01G0103100, ORGLA01G0103800, ORGLA01G0104900, ORGLA01G0105600, ORGLA01G0106100, ORGLA01G0106500, ORGLA01G0106800, ORGLA01G0108500, ORGLA01G0109200, ORGLA01G0109600, ORGLA01G0109900,
ORGLA01G0111800, ORGLA01G0112000, ORGLA01G0112100, ORGLA01G0113200, ORGLA01G0113400, ORGLA01G0115300, ORGLA01G0115900, ORGLA01G0116100, ORGLA01G0117000, ORGLA01G0117300, ORGLA01G0119500, ORGLA01G0120200, ORGLA01G0120500, ORGLA01G0121800, ORGLA01G0122100, ORGLA01G0126400, ORGLA01G0126700, ORGLA01G0127500, ORGLA01G0131000, ORGLA01G0134100, ORGLA01G0137900, ORGLA01G0140000, ORGLA01G0142300, ORGLA01G0143000, ORGLA01G0144900,
ORGLA01G0145400, ORGLA01G0146400, ORGLA01G0147500, ORGLA01G0148000, ORGLA01G0148600, ORGLA01G0148800, ORGLA01G0151900, ORGLA01G0154000, ORGLA01G0155100, ORGLA01G0156200, ORGLA01G0156400, ORGLA01G0156600, ORGLA01G0157600, ORGLA01G0158200, ORGLA01G0158800, ORGLA01G0160000, ORGLA01G0160300, ORGLA01G0160700, ORGLA01G0160800, ORGLA01G0160900, ORGLA01G0161000, ORGLA01G0162600, ORGLA01G0162700, ORGLA01G0164000, ORGLA01G0166100,
ORGLA01G0166700, ORGLA01G0166900, ORGLA01G0167500, ORGLA01G0167700, ORGLA01G0168000, ORGLA01G0168100, ORGLA01G0168300, ORGLA01G0168500, ORGLA01G0169400, ORGLA01G0170200, ORGLA01G0171100, ORGLA01G0171400, ORGLA01G0171700, ORGLA01G0174200, ORGLA01G0174300, ORGLA01G0175200, ORGLA01G0175400, ORGLA01G0176400, ORGLA01G0176800, ORGLA01G0177200, ORGLA01G0178200, ORGLA01G0178500, ORGLA01G0178900, ORGLA01G0179100, ORGLA01G0179400,
ORGLA01G0179500, ORGLA01G0180600, ORGLA01G0180900, ORGLA01G0181800, ORGLA01G0181900, ORGLA01G0182100, ORGLA01G0182300, ORGLA01G0183000, ORGLA01G0184400, ORGLA01G0184600, ORGLA01G0185100, ORGLA01G0185800, ORGLA01G0185900, ORGLA01G0186000, ORGLA01G0186500, ORGLA01G0186800, ORGLA01G0187600, ORGLA01G0187900, ORGLA01G0188200, ORGLA01G0188400, ORGLA01G0188600, ORGLA01G0188700, ORGLA01G0192900, ORGLA01G0196100, ORGLA01G0196800,
ORGLA01G0197200, ORGLA01G0198700, ORGLA01G0201300, ORGLA01G0202600, ORGLA01G0203000, ORGLA01G0203700, ORGLA01G0204300, ORGLA01G0205900, ORGLA01G0206300, ORGLA01G0206700, ORGLA01G0207100, ORGLA01G0207600, ORGLA01G0207700, ORGLA01G0208300, ORGLA01G0208800, ORGLA01G0209000, ORGLA01G0209500, ORGLA01G0210300, ORGLA01G0210500, ORGLA01G0210600, ORGLA01G0211200, ORGLA01G0211500, ORGLA01G0212000, ORGLA01G0213300, ORGLA01G0214000,
ORGLA01G0214300, ORGLA01G0214800, ORGLA01G0215800, ORGLA01G0216800, ORGLA01G0217000, ORGLA01G0218500, ORGLA01G0218600, ORGLA01G0219000, ORGLA01G0219100, ORGLA01G0219300, ORGLA01G0221300, ORGLA01G0221400, ORGLA01G0222400, ORGLA01G0222600, ORGLA01G0223200, ORGLA01G0223900, ORGLA01G0224000, ORGLA01G0224200, ORGLA01G0224700, ORGLA01G0224800, ORGLA01G0225700, ORGLA01G0226400, ORGLA01G0226500, ORGLA01G0226800, ORGLA01G0227100,
ORGLA01G0227200, ORGLA01G0228200, ORGLA01G0230300, ORGLA01G0230400, ORGLA01G0230700, ORGLA01G0231400, ORGLA01G0231700, ORGLA01G0231800, ORGLA01G0231900, ORGLA01G0232100, ORGLA01G0232700, ORGLA01G0233200, ORGLA01G0233500, ORGLA01G0233800, ORGLA01G0233900, ORGLA01G0234100, ORGLA01G0234300, ORGLA01G0234500, ORGLA01G0234900, ORGLA01G0236000, ORGLA01G0237800, ORGLA01G0239000, ORGLA01G0239400, ORGLA01G0239700, ORGLA01G0239800,
ORGLA01G0240800, ORGLA01G0240900, ORGLA01G0241200, ORGLA01G0241300, ORGLA01G0243400, ORGLA01G0243700, ORGLA01G0243900, ORGLA01G0244000, ORGLA01G0244800, ORGLA01G0244900, ORGLA01G0245400, ORGLA01G0246300, ORGLA01G0247100, ORGLA01G0248200, ORGLA01G0248800, ORGLA01G0248900, ORGLA01G0249000, ORGLA01G0249500, ORGLA01G0249600, ORGLA01G0250200, ORGLA01G0250400, ORGLA01G0252500, ORGLA01G0253100, ORGLA01G0253500, ORGLA01G0253600,
ORGLA01G0254700, ORGLA01G0254900, ORGLA01G0255500, ORGLA01G0255900, ORGLA01G0258700, ORGLA01G0259000, ORGLA01G0259200, ORGLA01G0259300, ORGLA01G0259400, ORGLA01G0259600, ORGLA01G0259900, ORGLA01G0260100, ORGLA01G0260600, ORGLA01G0261100, ORGLA01G0261300, ORGLA01G0261900, ORGLA01G0262100, ORGLA01G0262600, ORGLA01G0263900, ORGLA01G0264700, ORGLA01G0264900, ORGLA01G0265000, ORGLA01G0266000, ORGLA01G0266100, ORGLA01G0266600,
ORGLA01G0267000, ORGLA01G0267100, ORGLA01G0268400, ORGLA01G0269400, ORGLA01G0270100, ORGLA01G0270500, ORGLA01G0270600, ORGLA01G0271300, ORGLA01G0271400, ORGLA01G0271700, ORGLA01G0272500, ORGLA01G0272600, ORGLA01G0273500, ORGLA01G0273600, ORGLA01G0274600, ORGLA01G0274900, ORGLA01G0275400, ORGLA01G0275500, ORGLA01G0276000, ORGLA01G0276300, ORGLA01G0277700, ORGLA01G0277900, ORGLA01G0278500, ORGLA01G0278900, ORGLA01G0279100,
ORGLA01G0279800, ORGLA01G0280000, ORGLA01G0280500, ORGLA01G0280600, ORGLA01G0281000, ORGLA01G0281200, ORGLA01G0282400, ORGLA01G0282500, ORGLA01G0282600, ORGLA01G0282700, ORGLA01G0283000, ORGLA01G0283400, ORGLA01G0283500, ORGLA01G0283800, ORGLA01G0285300, ORGLA01G0285900, ORGLA01G0286300, ORGLA01G0286400, ORGLA01G0286700, ORGLA01G0287500, ORGLA01G0287600, ORGLA01G0288400, ORGLA01G0289500, ORGLA01G0289600, ORGLA01G0289900,
ORGLA01G0290200, ORGLA01G0292300, ORGLA01G0292400, ORGLA01G0293000, ORGLA01G0293800, ORGLA01G0294000, ORGLA01G0294800, ORGLA01G0295300, ORGLA01G0296400, ORGLA01G0296900, ORGLA01G0297300, ORGLA01G0297600, ORGLA01G0297900, ORGLA01G0298000, ORGLA01G0299200, ORGLA01G0299400, ORGLA01G0300100, ORGLA01G0300300, ORGLA01G0300600, ORGLA01G0300700, ORGLA01G0301100, ORGLA01G0302700, ORGLA01G0302900, ORGLA01G0303300, ORGLA01G0304000,
ORGLA01G0304200, ORGLA01G0304500, ORGLA01G0304900, ORGLA01G0305700, ORGLA01G0306800, ORGLA01G0307200, ORGLA01G0308200, ORGLA01G0308300, ORGLA01G0308600, ORGLA01G0308700, ORGLA01G0308900, ORGLA01G0309100, ORGLA01G0309600, ORGLA01G0309900, ORGLA01G0310000, ORGLA01G0310100, ORGLA01G0310800, ORGLA01G0311100, ORGLA01G0312200, ORGLA01G0312800, ORGLA01G0313000, ORGLA01G0313200, ORGLA01G0313400, ORGLA01G0313800, ORGLA01G0314000,
ORGLA01G0314500, ORGLA01G0316300, ORGLA01G0316400, ORGLA01G0316900, ORGLA01G0317400, ORGLA01G0317500, ORGLA01G0317600, ORGLA01G0317700, ORGLA01G0319100, ORGLA01G0319700, ORGLA01G0319800, ORGLA01G0319900, ORGLA01G0320200, ORGLA01G0320500, ORGLA01G0320600, ORGLA01G0320700, ORGLA01G0322000, ORGLA01G0323100, ORGLA01G0323400, ORGLA01G0323500, ORGLA01G0324100, ORGLA01G0324700, ORGLA01G0324900, ORGLA01G0325900, ORGLA01G0326700,
ORGLA01G0327800, ORGLA01G0327900, ORGLA01G0328000, ORGLA01G0328300, ORGLA01G0329400, ORGLA01G0330100, ORGLA01G0330700, ORGLA01G0332300, ORGLA01G0332500, ORGLA01G0333200, ORGLA01G0333600, ORGLA01G0334000, ORGLA01G0334200, ORGLA01G0335200, ORGLA01G0335600, ORGLA01G0336000, ORGLA01G0336300, ORGLA01G0337500, ORGLA01G0338100, ORGLA01G0338200, ORGLA01G0338600, ORGLA01G0339000, ORGLA01G0339800, ORGLA01G0341100, ORGLA01G0342700,
ORGLA01G0343800, ORGLA01G0344100, ORGLA01G0345100, ORGLA01G0345800, ORGLA01G0346000, ORGLA01G0347100, ORGLA01G0347400, ORGLA01G0347500, ORGLA01G0348300, ORGLA01G0348500, ORGLA01G0348700, ORGLA01G0349500, ORGLA01G0349900, ORGLA01G0350200, ORGLA01G0350300, ORGLA01G0351200, ORGLA01G0353200, ORGLA01G0353500, ORGLA01G0353900, ORGLA01G0354500, ORGLA01G0356500, ORGLA01G0356600, ORGLA01G0357000, ORGLA01G0357100, ORGLA01G0357200,
ORGLA01G0357600, ORGLA01G0359600, ORGLA01G0359700, ORGLA01G0359800, ORGLA01G0360300, ORGLA01G0361000, ORGLA01G0361700, ORGLA01G0362600, ORGLA01G0363100, ORGLA01G0363500, ORGLA01G0363700, ORGLA01G0364200, ORGLA01G0364800, ORGLA01G0364900, ORGLA01G0365500, ORGLA01G0365700, ORGLA01G0365900, ORGLA01G0366500, ORGLA01G0367000, ORGLA01G0367600, ORGLA01G0367900, ORGLA01G0369000, ORGLA01G0369300, ORGLA01G0369900, ORGLA01G0372400,
ORGLA01G0372600, ORGLA01G0376800, ORGLA01G0377200, ORGLA01G0377500, ORGLA01G0378500, ORGLA01G0378700, ORGLA01G0379300, ORGLA01G0380000, ORGLA01G0380500, ORGLA01G0381300, ORGLA01G0381500, ORGLA01G0382200, ORGLA01G0383100, ORGLA01G0383400, ORGLA01G0383900, ORGLA01G0385000, ORGLA01G0386000, ORGLA01G0386800, ORGLA01G0387800, ORGLA01G0388300, ORGLA01G0388600, ORGLA01G0388700, ORGLA01G0389300, ORGLA01G0389400, ORGLA01G0391400,
ORGLA01G0391900, ORGLA01G0392700, ORGLA01G0392800, ORGLA01G0393400, ORGLA01G0393800, ORGLA01G0394100, ORGLA01G0395200, ORGLA01G0395300, ORGLA01G0395400, ORGLA01G0395700, ORGLA01G0396700, ORGLA01G0398100, ORGLA01G0398500, ORGLA01G0398800, ORGLA01G0401000, ORGLA01G0404200, ORGLA01G0405200, ORGLA01G0405600, ORGLA01G0406000, ORGLA01G0406500, ORGLA01G0407000, ORGLA01G0412700, ORGLA01G0413100, ORGLA02G0000700, ORGLA02G0001700,
ORGLA02G0001900, ORGLA02G0002800, ORGLA02G0003500, ORGLA02G0003800, ORGLA02G0004100, ORGLA02G0005200, ORGLA02G0005300, ORGLA02G0006700, ORGLA02G0006800, ORGLA02G0006900, ORGLA02G0008400, ORGLA02G0009300, ORGLA02G0009400, ORGLA02G0009700, ORGLA02G0009900, ORGLA02G0010400, ORGLA02G0010600, ORGLA02G0011400, ORGLA02G0011700, ORGLA02G0012400, ORGLA02G0012700, ORGLA02G0014200, ORGLA02G0014800, ORGLA02G0015500, ORGLA02G0015600,
ORGLA02G0015900, ORGLA02G0016300, ORGLA02G0017300, ORGLA02G0017500, ORGLA02G0018200, ORGLA02G0018500, ORGLA02G0019900, ORGLA02G0020100, ORGLA02G0020200, ORGLA02G0020400, ORGLA02G0020800, ORGLA02G0021000, ORGLA02G0021200, ORGLA02G0021300, ORGLA02G0021400, ORGLA02G0022300, ORGLA02G0022500, ORGLA02G0022700, ORGLA02G0023100, ORGLA02G0023800, ORGLA02G0024400, ORGLA02G0026000, ORGLA02G0027200, ORGLA02G0027300, ORGLA02G0027400,
ORGLA02G0028800, ORGLA02G0030700, ORGLA02G0030900, ORGLA02G0031800, ORGLA02G0032200, ORGLA02G0032300, ORGLA02G0032900, ORGLA02G0034600, ORGLA02G0036100, ORGLA02G0036300, ORGLA02G0036700, ORGLA02G0040700, ORGLA02G0041300, ORGLA02G0041800, ORGLA02G0042300, ORGLA02G0044000, ORGLA02G0044100, ORGLA02G0045300, ORGLA02G0045600, ORGLA02G0045800, ORGLA02G0045900, ORGLA02G0046200, ORGLA02G0048300, ORGLA02G0048400, ORGLA02G0049300,
ORGLA02G0049500, ORGLA02G0049600, ORGLA02G0050200, ORGLA02G0051200, ORGLA02G0051300, ORGLA02G0051400, ORGLA02G0052000, ORGLA02G0052500, ORGLA02G0052700, ORGLA02G0054200, ORGLA02G0054300, ORGLA02G0054600, ORGLA02G0056100, ORGLA02G0056600, ORGLA02G0056800, ORGLA02G0057700, ORGLA02G0058100, ORGLA02G0058500, ORGLA02G0059000, ORGLA02G0059200, ORGLA02G0060200, ORGLA02G0061100, ORGLA02G0061400, ORGLA02G0061500, ORGLA02G0062400,
ORGLA02G0062600, ORGLA02G0063000, ORGLA02G0063700, ORGLA02G0064800, ORGLA02G0065000, ORGLA02G0065500, ORGLA02G0065800, ORGLA02G0066300, ORGLA02G0067300, ORGLA02G0068200, ORGLA02G0069600, ORGLA02G0070200, ORGLA02G0070600, ORGLA02G0070700, ORGLA02G0070800, ORGLA02G0071900, ORGLA02G0072200, ORGLA02G0072700, ORGLA02G0072800, ORGLA02G0073300, ORGLA02G0073400, ORGLA02G0074300, ORGLA02G0074500, ORGLA02G0075500, ORGLA02G0075700,
ORGLA02G0075900, ORGLA02G0076000, ORGLA02G0076300, ORGLA02G0076800, ORGLA02G0076900, ORGLA02G0077200, ORGLA02G0077500, ORGLA02G0080200, ORGLA02G0081400, ORGLA02G0081800, ORGLA02G0081900, ORGLA02G0082900, ORGLA02G0083000, ORGLA02G0083500, ORGLA02G0084400, ORGLA02G0084800, ORGLA02G0086300, ORGLA02G0086500, ORGLA02G0086900, ORGLA02G0088000, ORGLA02G0088400, ORGLA02G0089300, ORGLA02G0090500, ORGLA02G0092300, ORGLA02G0093300,
ORGLA02G0094900, ORGLA02G0096100, ORGLA02G0096500, ORGLA02G0097300, ORGLA02G0097400, ORGLA02G0098000, ORGLA02G0098100, ORGLA02G0100300, ORGLA02G0101400, ORGLA02G0102800, ORGLA02G0104200, ORGLA02G0106900, ORGLA02G0107800, ORGLA02G0109500, ORGLA02G0110000, ORGLA02G0110300, ORGLA02G0110700, ORGLA02G0112200, ORGLA02G0113500, ORGLA02G0113900, ORGLA02G0115400, ORGLA02G0116000, ORGLA02G0117300, ORGLA02G0117400, ORGLA02G0118500,
ORGLA02G0119400, ORGLA02G0122800, ORGLA02G0124400, ORGLA02G0124900, ORGLA02G0125600, ORGLA02G0126000, ORGLA02G0127000, ORGLA02G0127200, ORGLA02G0128400, ORGLA02G0129500, ORGLA02G0131400, ORGLA02G0132500, ORGLA02G0133200, ORGLA02G0133300, ORGLA02G0133900, ORGLA02G0134600, ORGLA02G0136200, ORGLA02G0138500, ORGLA02G0138600, ORGLA02G0142700, ORGLA02G0143500, ORGLA02G0145500, ORGLA02G0145700, ORGLA02G0146600, ORGLA02G0148100,
ORGLA02G0148900, ORGLA02G0149500, ORGLA02G0151100, ORGLA02G0154500, ORGLA02G0155200, ORGLA02G0156700, ORGLA02G0156800, ORGLA02G0161700, ORGLA02G0162000, ORGLA02G0162600, ORGLA02G0163000, ORGLA02G0164000, ORGLA02G0164700, ORGLA02G0165600, ORGLA02G0166800, ORGLA02G0167800, ORGLA02G0169300, ORGLA02G0169400, ORGLA02G0169600, ORGLA02G0172500, ORGLA02G0173200, ORGLA02G0173300, ORGLA02G0173900, ORGLA02G0175600, ORGLA02G0175900,
ORGLA02G0176000, ORGLA02G0176200, ORGLA02G0177100, ORGLA02G0177300, ORGLA02G0178400, ORGLA02G0178600, ORGLA02G0178900, ORGLA02G0180300, ORGLA02G0181600, ORGLA02G0181800, ORGLA02G0182400, ORGLA02G0184200, ORGLA02G0184700, ORGLA02G0185000, ORGLA02G0186300, ORGLA02G0187500, ORGLA02G0188000, ORGLA02G0188300, ORGLA02G0191200, ORGLA02G0191700, ORGLA02G0191900, ORGLA02G0192000, ORGLA02G0193300, ORGLA02G0194000, ORGLA02G0194300,
ORGLA02G0195600, ORGLA02G0196000, ORGLA02G0196100, ORGLA02G0197000, ORGLA02G0197700, ORGLA02G0198000, ORGLA02G0199300, ORGLA02G0200000, ORGLA02G0201900, ORGLA02G0202200, ORGLA02G0202300, ORGLA02G0202400, ORGLA02G0203500, ORGLA02G0203700, ORGLA02G0204100, ORGLA02G0205000, ORGLA02G0205100, ORGLA02G0205200, ORGLA02G0205300, ORGLA02G0205400, ORGLA02G0206000, ORGLA02G0206900, ORGLA02G0207600, ORGLA02G0207700, ORGLA02G0208900,
ORGLA02G0209200, ORGLA02G0209800, ORGLA02G0210900, ORGLA02G0211000, ORGLA02G0211100, ORGLA02G0211200, ORGLA02G0211400, ORGLA02G0212000, ORGLA02G0212200, ORGLA02G0212800, ORGLA02G0213500, ORGLA02G0215400, ORGLA02G0218300, ORGLA02G0218400, ORGLA02G0219400, ORGLA02G0219600, ORGLA02G0220200, ORGLA02G0220500, ORGLA02G0220800, ORGLA02G0221300, ORGLA02G0221400, ORGLA02G0222500, ORGLA02G0222900, ORGLA02G0224700, ORGLA02G0225100,
ORGLA02G0225200, ORGLA02G0225400, ORGLA02G0225800, ORGLA02G0226400, ORGLA02G0226900, ORGLA02G0227000, ORGLA02G0227600, ORGLA02G0227700, ORGLA02G0228600, ORGLA02G0228800, ORGLA02G0228900, ORGLA02G0229700, ORGLA02G0230800, ORGLA02G0230900, ORGLA02G0231600, ORGLA02G0231700, ORGLA02G0231900, ORGLA02G0232100, ORGLA02G0232300, ORGLA02G0232800, ORGLA02G0233200, ORGLA02G0233400, ORGLA02G0233500, ORGLA02G0234300, ORGLA02G0235100,
ORGLA02G0235200, ORGLA02G0236700, ORGLA02G0237100, ORGLA02G0237200, ORGLA02G0237400, ORGLA02G0237800, ORGLA02G0238100, ORGLA02G0238300, ORGLA02G0238700, ORGLA02G0238800, ORGLA02G0239200, ORGLA02G0240100, ORGLA02G0240700, ORGLA02G0240900, ORGLA02G0241400, ORGLA02G0241500, ORGLA02G0241900, ORGLA02G0242000, ORGLA02G0243100, ORGLA02G0243300, ORGLA02G0243500, ORGLA02G0243700, ORGLA02G0244300, ORGLA02G0244400, ORGLA02G0244500,
ORGLA02G0244600, ORGLA02G0244700, ORGLA02G0245100, ORGLA02G0246000, ORGLA02G0246400, ORGLA02G0246700, ORGLA02G0247200, ORGLA02G0247300, ORGLA02G0247500, ORGLA02G0247600, ORGLA02G0248700, ORGLA02G0248800, ORGLA02G0248900, ORGLA02G0249200, ORGLA02G0249300, ORGLA02G0249800, ORGLA02G0250900, ORGLA02G0251000, ORGLA02G0251200, ORGLA02G0251300, ORGLA02G0251400, ORGLA02G0252600, ORGLA02G0252700, ORGLA02G0252900, ORGLA02G0253700,
ORGLA02G0253900, ORGLA02G0254100, ORGLA02G0254200, ORGLA02G0254400, ORGLA02G0255000, ORGLA02G0255600, ORGLA02G0256300, ORGLA02G0257600, ORGLA02G0257800, ORGLA02G0257900, ORGLA02G0258000, ORGLA02G0258200, ORGLA02G0258300, ORGLA02G0258400, ORGLA02G0258500, ORGLA02G0258600, ORGLA02G0259300, ORGLA02G0260000, ORGLA02G0260400, ORGLA02G0261100, ORGLA02G0262500, ORGLA02G0263100, ORGLA02G0263200, ORGLA02G0264000, ORGLA02G0264300,
ORGLA02G0264400, ORGLA02G0265400, ORGLA02G0266600, ORGLA02G0266700, ORGLA02G0267100, ORGLA02G0267300, ORGLA02G0268200, ORGLA02G0268700, ORGLA02G0269200, ORGLA02G0269800, ORGLA02G0270100, ORGLA02G0271400, ORGLA02G0271800, ORGLA02G0272100, ORGLA02G0272200, ORGLA02G0272300, ORGLA02G0272700, ORGLA02G0272800, ORGLA02G0273500, ORGLA02G0274000, ORGLA02G0274100, ORGLA02G0274500, ORGLA02G0274600, ORGLA02G0274900, ORGLA02G0275000,
ORGLA02G0276000, ORGLA02G0276100, ORGLA02G0277200, ORGLA02G0277400, ORGLA02G0278500, ORGLA02G0281000, ORGLA02G0281600, ORGLA02G0282200, ORGLA02G0283500, ORGLA02G0283700, ORGLA02G0284700, ORGLA02G0285200, ORGLA02G0285500, ORGLA02G0285600, ORGLA02G0286600, ORGLA02G0286800, ORGLA02G0287200, ORGLA02G0287600, ORGLA02G0287700, ORGLA02G0287800, ORGLA02G0288200, ORGLA02G0288400, ORGLA02G0288600, ORGLA02G0288900, ORGLA02G0289100,
ORGLA02G0289200, ORGLA02G0289600, ORGLA02G0290300, ORGLA02G0291300, ORGLA02G0292400, ORGLA02G0292800, ORGLA02G0293100, ORGLA02G0293800, ORGLA02G0294100, ORGLA02G0294300, ORGLA02G0295400, ORGLA02G0296200, ORGLA02G0296300, ORGLA02G0297200, ORGLA02G0297400, ORGLA02G0297800, ORGLA02G0297900, ORGLA02G0298200, ORGLA02G0298900, ORGLA02G0300000, ORGLA02G0301400, ORGLA02G0301600, ORGLA02G0301800, ORGLA02G0301900, ORGLA02G0302100,
ORGLA02G0302400, ORGLA02G0302700, ORGLA02G0304900, ORGLA02G0305300, ORGLA02G0306100, ORGLA02G0306200, ORGLA02G0309100, ORGLA02G0309900, ORGLA02G0311000, ORGLA02G0311100, ORGLA02G0311200, ORGLA02G0311700, ORGLA02G0311800, ORGLA02G0312300, ORGLA02G0312500, ORGLA02G0312700, ORGLA02G0312900, ORGLA02G0313000, ORGLA02G0313900, ORGLA02G0314000, ORGLA02G0314200, ORGLA02G0314500, ORGLA02G0315200, ORGLA02G0315500, ORGLA02G0315600,
ORGLA02G0315800, ORGLA02G0316700, ORGLA02G0317300, ORGLA02G0317500, ORGLA02G0317600, ORGLA02G0317700, ORGLA02G0319300, ORGLA02G0319400, ORGLA02G0320000, ORGLA02G0320600, ORGLA02G0321300, ORGLA02G0321500, ORGLA02G0323700, ORGLA02G0323800, ORGLA02G0323900, ORGLA02G0324100, ORGLA02G0324400, ORGLA02G0325700, ORGLA02G0326500, ORGLA02G0327800, ORGLA02G0328300, ORGLA02G0328800, ORGLA02G0329600, ORGLA02G0329800, ORGLA02G0330000,
ORGLA02G0330400, ORGLA02G0331200, ORGLA02G0332500, ORGLA02G0332600, ORGLA02G0333800, ORGLA02G0334100, ORGLA02G0334300, ORGLA02G0334700, ORGLA02G0334900, ORGLA02G0335000, ORGLA02G0335700, ORGLA02G0336100, ORGLA02G0336400, ORGLA02G0336500, ORGLA02G0337100, ORGLA02G0337300, ORGLA02G0337600, ORGLA02G0341000, ORGLA02G0342800, ORGLA02G0347900, ORGLA02G0360300, ORGLA02G0360500, ORGLA02G0360600, ORGLA02G0360900, ORGLA03G0000500,
ORGLA03G0000800, ORGLA03G0000900, ORGLA03G0003600, ORGLA03G0004200, ORGLA03G0004600, ORGLA03G0004700, ORGLA03G0005900, ORGLA03G0006600, ORGLA03G0007200, ORGLA03G0008000, ORGLA03G0008100, ORGLA03G0008500, ORGLA03G0008600, ORGLA03G0009300, ORGLA03G0009500, ORGLA03G0009600, ORGLA03G0010000, ORGLA03G0011400, ORGLA03G0011700, ORGLA03G0012200, ORGLA03G0012500, ORGLA03G0012700, ORGLA03G0014200, ORGLA03G0014300, ORGLA03G0014800,
ORGLA03G0015000, ORGLA03G0015700, ORGLA03G0016600, ORGLA03G0017800, ORGLA03G0018400, ORGLA03G0019400, ORGLA03G0019800, ORGLA03G0020400, ORGLA03G0021600, ORGLA03G0021900, ORGLA03G0023400, ORGLA03G0024700, ORGLA03G0025000, ORGLA03G0025800, ORGLA03G0025900, ORGLA03G0026400, ORGLA03G0026700, ORGLA03G0027000, ORGLA03G0027800, ORGLA03G0028300, ORGLA03G0029900, ORGLA03G0031000, ORGLA03G0031400, ORGLA03G0031800, ORGLA03G0034100,
ORGLA03G0034200, ORGLA03G0035300, ORGLA03G0035400, ORGLA03G0037600, ORGLA03G0038300, ORGLA03G0039300, ORGLA03G0039400, ORGLA03G0039600, ORGLA03G0040400, ORGLA03G0040600, ORGLA03G0040900, ORGLA03G0041100, ORGLA03G0041200, ORGLA03G0041400, ORGLA03G0042000, ORGLA03G0042300, ORGLA03G0044200, ORGLA03G0044600, ORGLA03G0044800, ORGLA03G0045100, ORGLA03G0045200, ORGLA03G0045300, ORGLA03G0045400, ORGLA03G0046500, ORGLA03G0046900,
ORGLA03G0047400, ORGLA03G0047800, ORGLA03G0048100, ORGLA03G0048500, ORGLA03G0048900, ORGLA03G0049200, ORGLA03G0049800, ORGLA03G0050800, ORGLA03G0051400, ORGLA03G0053100, ORGLA03G0053300, ORGLA03G0055000, ORGLA03G0055100, ORGLA03G0056400, ORGLA03G0057100, ORGLA03G0057400, ORGLA03G0058800, ORGLA03G0060000, ORGLA03G0060300, ORGLA03G0061000, ORGLA03G0061300, ORGLA03G0061600, ORGLA03G0061700, ORGLA03G0062100, ORGLA03G0062700,
ORGLA03G0063800, ORGLA03G0064100, ORGLA03G0064200, ORGLA03G0064400, ORGLA03G0065100, ORGLA03G0065900, ORGLA03G0066600, ORGLA03G0066700, ORGLA03G0067100, ORGLA03G0067900, ORGLA03G0068100, ORGLA03G0068800, ORGLA03G0069700, ORGLA03G0069800, ORGLA03G0070100, ORGLA03G0070800, ORGLA03G0071500, ORGLA03G0071900, ORGLA03G0072100, ORGLA03G0072300, ORGLA03G0072500, ORGLA03G0072700, ORGLA03G0073200, ORGLA03G0073500, ORGLA03G0073600,
ORGLA03G0073700, ORGLA03G0073800, ORGLA03G0074900, ORGLA03G0075000, ORGLA03G0075700, ORGLA03G0076100, ORGLA03G0076600, ORGLA03G0077400, ORGLA03G0079000, ORGLA03G0080200, ORGLA03G0080300, ORGLA03G0081200, ORGLA03G0081400, ORGLA03G0081500, ORGLA03G0081600, ORGLA03G0082800, ORGLA03G0083400, ORGLA03G0084700, ORGLA03G0085000, ORGLA03G0085100, ORGLA03G0085200, ORGLA03G0085500, ORGLA03G0086000, ORGLA03G0086800, ORGLA03G0086900
